Lipoprotein biosynthesis (diacylglyceryl transfer) in Winogradskyella wandonensis

Class: Protein modification. Proteins placed by automatic annotation (unreviewed entries).

Member: phosphatidylglycerol--prolipoprotein diacylglyceryl transferase (EC 2.5.1.145). Genes: lgt (DFQ05_0159, A0A4V2PU03)
  L-cysteinyl-[prolipoprotein] + a 1,2-diacyl-sn-glycero-3-phospho-(1'-sn-glycerol) = an S-1,2-diacyl-sn-glyceryl-L-cysteinyl-[prolipoprotein] + sn-glycerol 1-phosphate + H(+) [RHEA:56712]
